Pathway: Wnt signaling pathway - Bombus terrestris (buff-tailed bumblebee)
KEGG pathway bter04310
Organism: Bombus terrestris (buff-tailed bumblebee) (Eukaryotes > Animals > Insects > Hymenoptera)
Genes are placed on KEGG's reference pathway by orthology. The organism may not use every step.
Class: Environmental Information Processing > Signal transduction

Wnt proteins are secreted morphogens that are required for basic developmental processes, such as cell-fate specification, progenitor-cell proliferation and the control of asymmetric cell division, in many different species and organs. There are at least three different Wnt pathways: the canonical pathway, the planar cell polarity (PCP) pathway and the Wnt/Ca2+ pathway. In the canonical Wnt pathway, the major effect of Wnt ligand binding to its receptor is the stabilization of cytoplasmic beta-catenin through inhibition of the bea-catenin degradation complex. Beta-catenin is then free to enter the nucleus and activate Wnt-regulated genes through its interaction with TCF (T-cell factor) family transcription factors and concomitant recruitment of coactivators. Planar cell polarity (PCP) signaling leads to the activation of the small GTPases RHOA (RAS homologue gene-family member A) and RAC1, which activate the stress kinase JNK (Jun N-terminal kinase) and ROCK (RHO-associated coiled-coil-containing protein kinase 1) and leads to remodelling of the cytoskeleton and changes in cell adhesion and motility. WNT-Ca2+ signalling is mediated through G proteins and phospholipases and leads to transient increases in cytoplasmic free calcium that subsequently activate the kinase PKC (protein kinase C) and CAMKII (calcium calmodulin mediated kinase II) and the phosphatase calcineurin.

## Interactions and regulation (reference wiring, genes placed by orthology)
* por activates Wnt2 group (Wnt2, Wnt10, wg, 100652118 [WNT4], 100650651 [WNT5], 100647833 [WNT6], 100646489 [WNT11]).
* Wnt2 group activates fz2/fz and arr.
* arr binds fz2/fz.
* fz2/fz acts indirectly on dsh.
* dsh inhibits 100645880 [GSK3B].
* dsh binds CkIIalpha/CkIIbeta.
* 100645880 [GSK3B] inhibits 100643381 [CTNNB1] by phosphorylation.
* 100643381 [CTNNB1] activates 100643645 [TCF7L2].
* 100643645 [TCF7L2] induces expression of Myc, Jra and CycD.
* Notum inhibits Wnt2 group.
* Pka-C1/110120331 [PKA] binds Psn.
* Pka-C1/110120331 [PKA] inhibits 100645880 [GSK3B].
* Pka-C1/110120331 [PKA] phosphorylates 100643381 [CTNNB1].
* Psn activates 100643381 [CTNNB1].
* CkIalpha binds Axn and 100643381 [CTNNB1].
* Axn binds 100642332 [CSNK1E], dsh, 100645880 [GSK3B], 100644421 [APC] and 100643381 [CTNNB1].
* 100644421 [APC] binds 100643381 [CTNNB1] and dsh.
* 100631093 [MAP3K7] phosphorylates nmo.
* nmo inhibits 100643645 [TCF7L2] by phosphorylation.
* Sirt1 inhibits 100643381 [CTNNB1].
* pont binds 100643645 [TCF7L2] and 100643381 [CTNNB1].
* Med activates 100643645 [TCF7L2].
* 100650829 [EP300] binds 100643645 [TCF7L2].
* shf inhibits Wnt2 group.
* 100647353 [BAMBI] activates arr and fz2/fz by binding.
* 100647353 [BAMBI] activates dsh.
* 100645960 [APCDD1] inhibits Wnt2 group and arr.
* nkd activates dsh.
* nkd inhibits dsh.
* dsh acts indirectly on Mtl/Rac1/100644515 [RAC1].
* dsh binds Vang and 100650810 [PRICKLE].
* 100650810 [PRICKLE] binds Vang.
* Mtl/Rac1/100644515 [RAC1] activates bsk.
* 100644421 [APC] binds SkpA.
* SkpA binds 100642986 [TBL1].
* 100642986 [TBL1] binds 100644421 [APC].
* 100642986 [TBL1] ubiquitinates 100643381 [CTNNB1].
* 100649684 [SIAH1] binds 100650477 [CACYBP] and 100643381 [CTNNB1].
* 100650477 [CACYBP] binds SkpA.
* slmb ubiquitinates 100643381 [CTNNB1].
* slmb binds SkpA.
* SkpA binds Cul1.
* Cul1 binds Roc1a.
* CtBP inhibits 100643645 [TCF7L2].
* gro/100647968 [GRO]/100643198 [GRO] inhibits 100643645 [TCF7L2].
* p120ctn inhibits 100643645 [TCF7L2].
* Rho1 acts indirectly on bsk.
* Rho1 dissociates from DAAM.
* DAAM binds dsh.
* 100646489 [WNT11] activates fz2/fz.
* fz2/fz binds dlp, Ror/100645995 [ROR1] and dnt/100649815 [RYK].
* 100650651 [WNT5] activates fz2/fz.
* fz2/fz acts indirectly on Plc21C/100642628 [PLCB]/100644023 [PLCB].
* Plc21C/100642628 [PLCB]/100644023 [PLCB] is linked to CaMKII, 100650999 [PPP3C]/100650453 [PPP3R] and Pkc53E via Calcium cation.

## Genes
* por (100648194): protein-serine O-palmitoleoyltransferase porcupine isoform X1 [K00181; EC 2.3.1.250]
* wg (100650550): protein Wnt-1 [K03209]
* 100652118: protein Wnt-1 isoform X1 [K00408]
* 100650651: protein Wnt-5b [K00444]
* 100647833: protein Wnt-6 isoform X2 [K00445]
* Wnt2 (100646705): protein Wnt-7b isoform X2 [K00572]
* Wnt10 (100647715): protein Wnt-10b [K01357]
* 100646489: protein Wnt-11b-1 isoform X1 [K01384]
* Notum (100652269): palmitoleoyl-protein carboxylesterase NOTUM [K19882; EC 3.1.1.98]
* shf (100651797): protein shifted [K01691]
* dally (100650315): division abnormally delayed protein [K02306]
* rk (100649703): lutropin-choriogonadotropic hormone receptor isoform X1 [K08399]
* fz (100644081): LOW QUALITY PROTEIN: frizzled-7-B [K02432]
* fz2 (100643816): frizzled-2 [K02375]
* arr (100648695): low-density lipoprotein receptor-related protein 6 [K03068]
* 100647353: BMP and activin membrane-bound inhibitor homolog [K10162]
* 100645960: protein APCDD1 [K25812]
* 100642332: casein kinase I isoform X1 [K08960; EC 2.7.11.1]
* dsh (100647590): segment polarity protein dishevelled homolog DVL-3 isoform X1 [K02353]
* CkIIalpha (100650733): casein kinase II subunit alpha isoform X1 [K03097; EC 2.7.11.1]
* CkIIbeta (100644006): casein kinase II subunit beta isoform X3 [K03115]
* nkd (100650213): uncharacterized protein LOC100650213 [K03213]
* 100645880: glycogen synthase kinase-3 beta isoform X4 [K03083; EC 2.7.11.26]
* 100643381: armadillo segment polarity protein isoform X2 [K02105]
* Axn (100642412): axin isoform X1 [K02157]
* 100644421: LOW QUALITY PROTEIN: uncharacterized protein LOC100644421 [K02085]
* CkIalpha (100642468): casein kinase I [K08957; EC 2.7.11.1]
* 100643645: uncharacterized protein LOC100643645 isoform X1 [K04491]
* Cby (100649709): protein chibby homolog 1 [K23402]
* 100650057: colorectal mutant cancer protein isoform X1 [K26734]
* Sirt1 (100650920): NAD-dependent protein deacetylase sirtuin-1 [K11411; EC 2.3.1.286]
* CtBP (100648677): C-terminal-binding protein [K04496; EC 1.1.1.428]
* gro (100643077): protein groucho isoform X4 [K04497]
* 100647968: protein groucho-1 isoform X1 [K04497]
* 100643198: protein groucho-1 [K04497]
* p120ctn (100651340): catenin delta-2 isoform X1 [K23491]
* 100650829: LOW QUALITY PROTEIN: histone acetyltransferase p300 [K04498; EC 2.3.1.48]
* pont (100643427): ruvB-like 1 [K04499; EC 5.6.2.4]
* Med (100644192): mothers against decapentaplegic homolog 4 isoform X1 [K04501]
* Smox (100646575): LOW QUALITY PROTEIN: mothers against decapentaplegic homolog 3 [K23605]
* 100631093: mitogen-activated protein kinase kinase kinase 7 [K04427; EC 2.7.11.25]
* nmo (100651912): serine/threonine-protein kinase NLK [K04468; EC 2.7.11.24]
* Myc (100650167): transcriptional regulator Myc [K04377]
* Jra (100645950): transcription factor AP-1 [K04448]
* CycD (100642333): G1/S-specific cyclin-D2 [K10151]
* Psn (100648974): presenilin-1 isoform X2 [K04505; EC 3.4.23.-]
* Pka-C1 (100643510): cAMP-dependent protein kinase catalytic subunit [K04345; EC 2.7.11.11]
* 110120331: cAMP-dependent protein kinase catalytic subunit-like [K04345; EC 2.7.11.11]
* 100649684: E3 ubiquitin-protein ligase SIAH1 [K04506; EC 2.3.2.27]
* 100650477: calcyclin-binding protein [K04507]
* SkpA (100651427): S-phase kinase-associated protein 1 [K03094]
* 100642986: F-box-like/WD repeat-containing protein TBL1XR1 [K04508]
* slmb (100647997): beta-TrCP isoform X1 [K03362]
* Cul1 (100650301): cullin-1 [K03347]
* Roc1a (100643234): RING-box protein 1A [K03868; EC 2.3.2.32]
* dlp (100647740): glypican-4 [K08110]
* 100645995: muscle, skeletal receptor tyrosine protein kinase isoform X2 [K05122; EC 2.7.10.1]
* Ror (100645050): tyrosine-protein kinase transmembrane receptor Ror isoform X1 [K05122; EC 2.7.10.1]
* 100649815: tyrosine-protein kinase Drl [K05128; EC 2.7.10.1]
* dnt (100649457): tyrosine-protein kinase Drl isoform X1 [K05128; EC 2.7.10.1]
* Vang (100645552): vang-like protein 1 [K04510]
* 100650810: protein prickle isoform X1 [K04511]
* DAAM (100650848): disheveled-associated activator of morphogenesis 1 isoform X3 [K04512]
* Rho1 (100649013): ras-like GTP-binding protein Rho1 isoform X1 [K04513]
* 100644515: ras-like GTP-binding protein RhoL [K04392]
* Mtl (100645590): ras-related C3 botulinum toxin substrate 1 [K04392]
* Rac1 (100650134): ras-related protein Rac1 [K04392]
* bsk (100631091): stress-activated protein kinase JNK isoform X3 [K04440; EC 2.7.11.24]
* 100642628: 1-phosphatidylinositol 4,5-bisphosphate phosphodiesterase [K05858; EC 3.1.4.11]
* Plc21C (100649981): 1-phosphatidylinositol 4,5-bisphosphate phosphodiesterase classes I and II isoform X1 [K05858; EC 3.1.4.11]
* 100644023: 1-phosphatidylinositol 4,5-bisphosphate phosphodiesterase [K05858; EC 3.1.4.11]
* CaMKII (100648089): calcium/calmodulin-dependent protein kinase type II alpha chain isoform X16 [K04515; EC 2.7.11.17]
* 100650999: uncharacterized protein LOC100650999 isoform X2 [K04348; EC 3.1.3.16]
* 100650453: calcineurin subunit B type 2 [K06268]
* Pkc53E (100643492): protein kinase C, brain isozyme isoform X2 [K02677; EC 2.7.11.13]
